Valine, leucine and isoleucine degradation - Antiquaquibacter oligotrophicus
KEGG pathway aog00280
Organism: Antiquaquibacter oligotrophicus (Prokaryotes > Bacteria > Actinomycetota > Antiquaquibacter)
The steps and any description are KEGG's general ones. This genome's genes are matched to them by orthology.
Class: Metabolism > Amino acid metabolism

## Reactions
L-Leucine <=> 4-Methyl-2-oxopentanoate. L-Leucine + 2-Oxoglutarate <=> 4-Methyl-2-oxopentanoate + L-Glutamate (R01090, EC 2.6.1.42). Catalysed by branched-chain amino acid aminotransferase: LH407_11565.
4-Methyl-2-oxopentanoate + Thiamin diphosphate => 3-Methyl-1-hydroxybutyl-ThPP. 4-Methyl-2-oxopentanoate + Thiamin diphosphate <=> 3-Methyl-1-hydroxybutyl-ThPP + CO2 (R07601, EC 1.2.4.4). Catalysed by 2-oxoisovalerate dehydrogenase E1 component subunit alpha: LH407_07145; 2-oxoisovalerate dehydrogenase E1 component subunit beta: LH407_07140.
3-Methyl-1-hydroxybutyl-ThPP + Enzyme N6-(lipoyl)lysine <=> [Dihydrolipoyllysine-residue (2-methylpropanoyl)transferase] S-(3-methylbutanoyl)dihydrolipoyllysine + Thiamin diphosphate (R07602, EC 1.2.4.4). Catalysed by 2-oxoisovalerate dehydrogenase E1 component subunit alpha: LH407_07145; 2-oxoisovalerate dehydrogenase E1 component subunit beta: LH407_07140.
[Dihydrolipoyllysine-residue (2-methylpropanoyl)transferase] S-(3-methylbutanoyl)dihydrolipoyllysine => 3-Methylbutanoyl-CoA + Enzyme N6-(dihydrolipoyl)lysine. 3-Methylbutanoyl-CoA + Enzyme N6-(dihydrolipoyl)lysine <=> CoA + [Dihydrolipoyllysine-residue (2-methylpropanoyl)transferase] S-(3-methylbutanoyl)dihydrolipoyllysine (R04097, EC 2.3.1.168). Catalysed by 2-oxoisovalerate dehydrogenase E2 component (dihydrolipoyl transacylase): LH407_07135.
Enzyme N6-(dihydrolipoyl)lysine => Enzyme N6-(lipoyl)lysine. Enzyme N6-(dihydrolipoyl)lysine + NAD+ <=> Enzyme N6-(lipoyl)lysine + NADH + H+ (R07618, EC 1.8.1.4). Catalysed by dihydrolipoyl dehydrogenase: lpdA (LH407_13985).
Propanoyl-CoA => (S)-Methylmalonyl-CoA. ATP + Propanoyl-CoA + HCO3- <=> ADP + Orthophosphate + (S)-Methylmalonyl-CoA (R01859, EC 6.4.1.3). Catalysed by acetyl-CoA/propionyl-CoA/long-chain acyl-CoA carboxylase, biotin carboxylase, biotin carboxyl carrier protein: LH407_10460; propionyl-CoA/long-chain acyl-CoA carboxylase carboxyl transferase subunit: LH407_10495.
3-Methyl-2-oxobutanoic acid + Thiamin diphosphate => 2-Methyl-1-hydroxypropyl-ThPP. 3-Methyl-2-oxobutanoic acid + Thiamin diphosphate <=> 2-Methyl-1-hydroxypropyl-ThPP + CO2 (R07599, EC 1.2.4.4). Catalysed by 2-oxoisovalerate dehydrogenase E1 component subunit alpha: LH407_07145; 2-oxoisovalerate dehydrogenase E1 component subunit beta: LH407_07140.
2-Methyl-1-hydroxypropyl-ThPP + Enzyme N6-(lipoyl)lysine <=> [Dihydrolipoyllysine-residue (2-methylpropanoyl)transferase] S-(2-methylpropanoyl)dihydrolipoyllysine + Thiamin diphosphate (R07600, EC 1.2.4.4). Catalysed by 2-oxoisovalerate dehydrogenase E1 component subunit alpha: LH407_07145; 2-oxoisovalerate dehydrogenase E1 component subunit beta: LH407_07140.
(S)-3-Methyl-2-oxopentanoic acid + Thiamin diphosphate => 2-Methyl-1-hydroxybutyl-ThPP. (S)-3-Methyl-2-oxopentanoic acid + Thiamin diphosphate <=> 2-Methyl-1-hydroxybutyl-ThPP + CO2 (R07603, EC 1.2.4.4). Catalysed by 2-oxoisovalerate dehydrogenase E1 component subunit alpha: LH407_07145; 2-oxoisovalerate dehydrogenase E1 component subunit beta: LH407_07140.
Enzyme N6-(lipoyl)lysine + 2-Methyl-1-hydroxybutyl-ThPP => [Dihydrolipoyllysine-residue (2-methylpropanoyl)transferase] S-(2-methylbutanoyl)dihydrolipoyllysine + Thiamin diphosphate. 2-Methyl-1-hydroxybutyl-ThPP + Enzyme N6-(lipoyl)lysine <=> [Dihydrolipoyllysine-residue (2-methylpropanoyl)transferase] S-(2-methylbutanoyl)dihydrolipoyllysine + Thiamin diphosphate (R07604, EC 1.2.4.4). Catalysed by 2-oxoisovalerate dehydrogenase E1 component subunit alpha: LH407_07145; 2-oxoisovalerate dehydrogenase E1 component subunit beta: LH407_07140.
[Dihydrolipoyllysine-residue (2-methylpropanoyl)transferase] S-(2-methylbutanoyl)dihydrolipoyllysine => (S)-2-Methylbutanoyl-CoA + Enzyme N6-(dihydrolipoyl)lysine. (S)-2-Methylbutanoyl-CoA + Enzyme N6-(dihydrolipoyl)lysine <=> CoA + [Dihydrolipoyllysine-residue (2-methylpropanoyl)transferase] S-(2-methylbutanoyl)dihydrolipoyllysine (R03174, EC 2.3.1.168). Catalysed by 2-oxoisovalerate dehydrogenase E2 component (dihydrolipoyl transacylase): LH407_07135.
2-Methylbut-2-enoyl-CoA => (2S,3S)-3-Hydroxy-2-methylbutanoyl-CoA. (2S,3S)-3-Hydroxy-2-methylbutanoyl-CoA <=> 2-Methylbut-2-enoyl-CoA + H2O (R04204, EC 4.2.1.17). Catalysed by enoyl-CoA hydratase: LH407_11695.
2-Methylacetoacetyl-CoA => Propanoyl-CoA + Acetyl-CoA. Propanoyl-CoA + Acetyl-CoA <=> CoA + 2-Methylacetoacetyl-CoA (R00927, EC 2.3.1.16). Catalysed by acetyl-CoA acyltransferase: LH407_14110.
Acetyl-CoA <=> Acetoacetyl-CoA. 2 Acetyl-CoA <=> CoA + Acetoacetyl-CoA (R00238, EC 2.3.1.16). Catalysed by acetyl-CoA acyltransferase: LH407_14110.
[Dihydrolipoyllysine-residue (2-methylpropanoyl)transferase] S-(2-methylpropanoyl)dihydrolipoyllysine => 2-Methylpropanoyl-CoA + Enzyme N6-(dihydrolipoyl)lysine. 2-Methylpropanoyl-CoA + Enzyme N6-(dihydrolipoyl)lysine <=> CoA + [Dihydrolipoyllysine-residue (2-methylpropanoyl)transferase] S-(2-methylpropanoyl)dihydrolipoyllysine (R02662, EC 2.3.1.168). Catalysed by 2-oxoisovalerate dehydrogenase E2 component (dihydrolipoyl transacylase): LH407_07135.
2-Methylprop-2-enoyl-CoA => (S)-3-Hydroxyisobutyryl-CoA. 2-Methylprop-2-enoyl-CoA + H2O <=> (S)-3-Hydroxyisobutyryl-CoA (R04224, EC 4.2.1.17). Catalysed by enoyl-CoA hydratase: LH407_11695.
(S)-3-Hydroxyisobutyrate <=> (S)-Methylmalonate semialdehyde. (S)-3-Hydroxyisobutyrate + NAD+ <=> (S)-Methylmalonate semialdehyde + NADH + H+ (R05066, EC 1.1.1.31). Catalysed by 3-hydroxyisobutyrate dehydrogenase: LH407_11660.
(S)-Methylmalonate semialdehyde => Methylmalonate. (S)-Methylmalonate semialdehyde + NAD+ + H2O <=> Methylmalonate + NADH + H+ (R03869, EC 1.2.1.3). Catalysed by aldehyde dehydrogenase (NAD+): LH407_02035.
3-Methylcrotonyl-CoA <=> 3-Hydroxyisovaleryl-CoA. 3-Hydroxyisovaleryl-CoA <=> 3-Methylcrotonyl-CoA + H2O (R04137, EC 4.2.1.17). Catalysed by enoyl-CoA hydratase: LH407_11695.
L-Valine <=> 3-Methyl-2-oxobutanoic acid. L-Valine + 2-Oxoglutarate <=> 3-Methyl-2-oxobutanoic acid + L-Glutamate (R01214, EC 2.6.1.42). Catalysed by branched-chain amino acid aminotransferase: LH407_11565.
2-Methyl-3-oxopropanoate => Propanoyl-CoA. 2-Methyl-3-oxopropanoate + CoA + NAD+ <=> Propanoyl-CoA + CO2 + NADH + H+ (R00922, EC 1.2.1.27). Catalysed by malonate-semialdehyde dehydrogenase (acetylating) / methylmalonate-semialdehyde dehydrogenase: LH407_03330.
L-Isoleucine <=> (S)-3-Methyl-2-oxopentanoic acid. L-Isoleucine + 2-Oxoglutarate <=> (S)-3-Methyl-2-oxopentanoic acid + L-Glutamate (R02199, EC 2.6.1.42). Catalysed by branched-chain amino acid aminotransferase: LH407_11565.
L-3-Aminoisobutanoate <=> (S)-Methylmalonate semialdehyde. L-3-Aminoisobutanoate + 2-Oxoglutarate <=> (S)-Methylmalonate semialdehyde + L-Glutamate (R04188, EC 2.6.1.22). Catalysed by 4-aminobutyrate aminotransferase / (S)-3-amino-2-methylpropionate transaminase / 5-aminovalerate transaminase: gabT (LH407_02165).
